Organism: Streptomyces roseochromogenus subsp. oscitans DS 12.976. Proteins placed by automatic annotation (unreviewed entries).

Member: thymidylate synthase (FAD) (EC 2.1.1.148). Genes: thyX (M878_11545, V6KPR6)
  dUMP + (6R)-5,10-methylene-5,6,7,8-tetrahydrofolate + NADPH + H(+) = dTMP + (6S)-5,6,7,8-tetrahydrofolate + NADP(+) [RHEA:29043]

Pathway: dTTP biosynthesis (pyrimidine metabolism) in Streptomyces roseochromogenus subsp. oscitans DS 12.976.
